One subsystem of EMBL GEMs Virgibacillus dokdonensis Marseille P2545, a genome-scale metabolic model of Virgibacillus dokdonensis Marseille P2545: 8 reactions and 1 gene.
The model file names no subsystems; reactions are grouped by the subsystem or pathway that their identifiers have in BiGG, VMH, KEGG or MetaCyc, so a group may be only a fragment of its pathway.

1. Fatty acid (dodecanoate) transport via facilitated irreversible diffusion (extracellular to periplasm)
   Dodecanoate (n-C12:0) [extracellular space] => Dodecanoate (n-C12:0) [periplasm]

2. Deoxyuridine transport via diffusion (extracellular to periplasm)
   Deoxyuridine [extracellular space] <=> Deoxyuridine [periplasm]

3. Fe-enterobactin transport via ton system (extracellular)
   Fe-enterobactin [extracellular space] + H+ [periplasm] => H+ [cytosol] + Fe-enterobactin [periplasm]

4. Hexadecanoate transport via facilitated irreversible diffusion (extracellular to periplasm)
   Hexadecanoate (n-C16:0) [extracellular space] => Hexadecanoate (n-C16:0) [periplasm]

5. 4-hydroxyphenylacetate transport via diffusion (extracellular to periplasm)
   4-Hydroxyphenylacetate [extracellular space] <=> 4-Hydroxyphenylacetate [periplasm]
   Genes: WP_077706122.1

6. Octadecenoate (n-C18:1) transport via facilitated irreversible diffusion (extracellular to periplasm)
   Octadecenoate (n-C18:1) [extracellular space] => Octadecenoate (n-C18:1) [periplasm]

7. Protoheme transport irreversible out via diffusion (periplasm to extracellular)
   Protoheme [periplasm] => Protoheme [extracellular space]

8. Tetradecanoate transport via facilitated irreversible diffusion (extracellular to periplasm)
   Tetradecanoate (n-C14:0) [extracellular space] => Tetradecanoate (n-C14:0) [periplasm]

Subsystem: Transport, Outer Membrane